Transport, Outer Membrane in Thaumasiovibrio occultus C4II189
Subsystem of EMBL GEMs Thaumasiovibrio occultus C4II189, a genome-scale metabolic model of Thaumasiovibrio occultus C4II189. It holds 33 reactions and 19 genes.
The model file names no subsystems; reactions are grouped by the subsystem or pathway that their identifiers have in BiGG, VMH, KEGG or MetaCyc, so a group may be only a fragment of its pathway.

reaction | equation | compartment | EC | gene rule | PMID
2DHGLCNtex: Ketogluconate transport via diffusion  extracellular to periplasm | 2-Dehydro-D-gluconate [extracellular space] <=> 2-Dehydro-D-gluconate [periplasm] | several | - | - | -
ADNtex: Adenosine transport via diffusion (extracellular to periplasm) | Adenosine [extracellular space] <=> Adenosine [periplasm] | several | - | WP_086939006.1 | -
ASO4tex: Arsenate transporter (extracellular to periplasm) | Arsenate [extracellular space] <=> Arsenate [periplasm] | several | - | WP_086940285.1 or WP_086941171.1 | -
CMtpp: Chloramphenicol transport via TolC system | Chloramphenicol [periplasm] + H+ [periplasm] => H+ [cytosol] + Chloramphenicol [extracellular space] | several | - | (WP_086937419.1 and WP_086938728.1 and WP_086938729.1) or (WP_086938728.1 and WP_086938729.1 and WP_086939729.1) | -
DADNtex: Deoxyadenosine transport via diffusion (extracellular to periplasm) | Deoxyadenosine [extracellular space] <=> Deoxyadenosine [periplasm] | several | - | WP_086939006.1 | -
DCYTtex: Deoxycytidine transport via diffusion (extracellular to periplasm) | Deoxycytidine [extracellular space] <=> Deoxycytidine [periplasm] | several | - | WP_086939006.1 | -
DDCAtexi: Fatty acid (dodecanoate) transport via facilitated irreversible diffusion (extracellular to periplasm) | Dodecanoate (n-C12:0) [extracellular space] => Dodecanoate (n-C12:0) [periplasm] | several | - | WP_086938109.1 or WP_086938647.1 or WP_086941076.1 | -
DOXRBCNtpp: Doxorubicin transport via TolC system | Doxorubicin [periplasm] + H+ [periplasm] => H+ [cytosol] + Doxorubicin [extracellular space] | several | - | (WP_086937419.1 and WP_086938728.1 and WP_086938729.1) or (WP_086938728.1 and WP_086938729.1 and WP_086939729.1) | -
DURItex: Deoxyuridine transport via diffusion (extracellular to periplasm) | Deoxyuridine [extracellular space] <=> Deoxyuridine [periplasm] | several | - | WP_086939006.1 | -
FE3DCITtonex: Ferric-dicitrate transport via ton system (extracellular) | Fe(III)dicitrate [extracellular space] + H+ [periplasm] => H+ [cytosol] + Fe(III)dicitrate [periplasm] | several | - | WP_086938063.1 and WP_086939293.1 and WP_086940170.1 and WP_086940171.1 | -
FEENTERtonex: Fe-enterobactin transport via ton system (extracellular) | Fe-enterobactin [extracellular space] + H+ [periplasm] => H+ [cytosol] + Fe-enterobactin [periplasm] | several | - | (WP_086938063.1 and WP_086940170.1 and WP_086940171.1) or (WP_086938057.1 and WP_086938063.1 and WP_086940170.1 and WP_086940171.1) | -
FUSAtpp: Fusidic acid transport via TolC system | Fusidic acid [periplasm] + H+ [periplasm] => H+ [cytosol] + Fusidic acid [extracellular space] | several | - | (WP_086937419.1 and WP_086938728.1 and WP_086938729.1) or (WP_086938728.1 and WP_086938729.1 and WP_086939729.1) | -
GUAtex: Guanine transport via diffusion (extracellular to periplasm) | Guanine [extracellular space] <=> Guanine [periplasm] | several | - | WP_086939006.1 or WP_086940285.1 or WP_086941171.1 | -
HDCAtexi: Hexadecanoate transport via facilitated irreversible diffusion (extracellular to periplasm) | Hexadecanoate (n-C16:0) [extracellular space] => Hexadecanoate (n-C16:0) [periplasm] | several | - | WP_086938109.1 or WP_086938647.1 or WP_086941076.1 | -
HDCEAtexi: Hexadecenoate transport via facilitated irreversible diffusion (extracellular to periplasm) | Hexadecenoate (n-C16:1) [extracellular space] => Hexadecenoate (n-C16:1) [periplasm] | several | - | WP_086938109.1 or WP_086938647.1 or WP_086941076.1 | -
HPAtex: 4-hydroxyphenylacetate transport via diffusion (extracellular to periplasm) | 4-Hydroxyphenylacetate [extracellular space] <=> 4-Hydroxyphenylacetate [periplasm] | several | - | WP_086937517.1 or WP_086938540.1 | -
INStex: Inosine transport via diffusion (extracellular to periplasm) | Inosine [extracellular space] <=> Inosine [periplasm] | several | - | WP_086939006.1 | -
MALTtexi: MaltoseMaltotriose transport via diffusion (extracellular to periplasm) irreversible | Maltose [extracellular space] => Maltose [periplasm] | several | - | - | -
MINCYCtpp: Minocycline transport via TolC system | H+ [periplasm] + Minocycline [periplasm] => H+ [cytosol] + Minocycline [extracellular space] | several | - | (WP_086937419.1 and WP_086938728.1 and WP_086938729.1) or (WP_086938728.1 and WP_086938729.1 and WP_086939729.1) | -
N2tex: Nitrogen exchange, diffusion (extra-organism to periplasm) | Nitrogen [extracellular space] <=> Nitrogen [periplasm] | several | - | WP_086940285.1 or WP_086941171.1 | -
OCDCAtexi: Octadecanoate transport via facilitated irreversible diffusion (extracellular to periplasm) | Octadecanoate (n-C18:0) [extracellular space] => Octadecanoate (n-C18:0) [periplasm] | several | - | WP_086938109.1 or WP_086938647.1 or WP_086941076.1 | -
OCDCEAtexi: Octadecenoate (n-C18:1) transport via facilitated irreversible diffusion (extracellular to periplasm) | Octadecenoate (n-C18:1) [extracellular space] => Octadecenoate (n-C18:1) [periplasm] | several | - | WP_086938109.1 or WP_086938647.1 or WP_086941076.1 | -
OXFOtex: Oxalate:Formate antiporter (extracellular to periplasm) | Oxalate [extracellular space] <=> Oxalate [periplasm] | several | - | WP_086940285.1 or WP_086941171.1 | -
SALCHS4FEtonex: Salmochelin S4 Fe III transport via ton system extracellular | H+ [periplasm] + Salmochelin-S4-Fe-III [extracellular space] => H+ [cytosol] + Salmochelin-S4-Fe-III [periplasm] | several | - | (WP_086937669.1 and WP_086938063.1 and WP_086940170.1 and WP_086940171.1) or (WP_086938057.1 and WP_086938063.1 and WP_086940170.1 and WP_086940171.1) or (WP_086938063.1 and WP_086939576.1 and WP_086940170.1 and WP_086940171.1) | -
TOLtex: Toluene  outer membrane porin transport | Toluene [extracellular space] <=> Toluene [periplasm] | several | - | WP_086940285.1 or WP_086941171.1 | -
TTDCAtexi: Tetradecanoate transport via facilitated irreversible diffusion (extracellular to periplasm) | Tetradecanoate (n-C14:0) [extracellular space] => Tetradecanoate (n-C14:0) [periplasm] | several | - | WP_086938109.1 or WP_086938647.1 or WP_086941076.1 | -
TTDCEAtexi: Tetradecenoate transport via facilitated irreversible diffusion (extracellular to periplasm) | Tetradecenoate (n-C14:1) [extracellular space] => Tetradecenoate (n-C14:1) [periplasm] | several | - | WP_086938109.1 or WP_086938647.1 or WP_086941076.1 | -
TTRCYCtpp: Tetracycline transport via TolC system | H+ [periplasm] + Tetracycline [periplasm] => H+ [cytosol] + Tetracycline [extracellular space] | several | - | (WP_086937419.1 and WP_086938728.1 and WP_086938729.1) or (WP_086938728.1 and WP_086938729.1 and WP_086939729.1) | -
URItex: Uridine transport via diffusion (extracellular to periplasm) | Uridine [extracellular space] <=> Uridine [periplasm] | several | - | WP_086939006.1 | -
NOVBCNtex: Novobiocin transport via diffusion (extracellular to periplasm) | Novobiocin [extracellular space] <=> Novobiocin [periplasm] | several | - | none (spontaneous) | -
NOVBCNtpp: Novobiocin transport via TolC system | H+ [periplasm] + Novobiocin [periplasm] => H+ [cytosol] + Novobiocin [extracellular space] | several | - | (WP_086937419.1 and WP_086938728.1 and WP_086938729.1) or (WP_086938728.1 and WP_086938729.1 and WP_086939729.1) | -
RFAMPtex: Rifampin transport via diffusion (extracellular to periplasm) | Rifampin [extracellular space] <=> Rifampin [periplasm] | several | - | none (spontaneous) | -
RFAMPtpp: Rifampin transport via TolC system | H+ [periplasm] + Rifampin [periplasm] => H+ [cytosol] + Rifampin [extracellular space] | several | - | (WP_086937419.1 and WP_086938728.1 and WP_086938729.1) or (WP_086938728.1 and WP_086938729.1 and WP_086939729.1) | -